MapMan bin: Chromatin organisation > post-translational histone modification > histone lysine methylation > class-I histone methyltransferase activities
Species: Triticum dicoccoides
Database: MapMan bin assignment (PLAZA 5.0)
Identifier: 12.3.3.2
Parent bin: Chromatin organisation > post-translational histone modification > histone lysine methylation
Child terms with annotated genes: Chromatin organisation > post-translational histone modification > histone lysine methylation > class-I histone methyltransferase activities > PRC2 histone methylation complex (41)

Chromatin organisation > post-translational histone modification > histone lysine methylation > class-I histone methyltransferase activities > PRC2 histone methylation complex (41):
LOC119268193, LOC119268280, LOC119270023, LOC119276035, LOC119276054, LOC119278055, LOC119285509, LOC119296293, LOC119297962, LOC119298989, LOC119300370, LOC119307312, LOC119307903, LOC119311696, LOC119315296, LOC119322666, LOC119324850, LOC119330542, LOC119330783, LOC119331324, LOC119332633, LOC119335528, LOC119352612, LOC119352626, LOC119356347,
LOC119365522, LOC119366262, MSI1, TRIDC2BG000130, TRIDC2BG000420, TRIDC3AG027600, TRIDC3BG036110, TRIDC5AG025650, TRIDC5AG029300, TRIDC5BG026800, TRIDC5BG030790, TRIDC5BG078180, TRIDC6AG041250, TRIDC6BG048210, TRIDC7AG010170, TRIDC7BG034260
